MapMan bin: Cell cycle organisation > mitosis and meiosis > meiotic recombination > meiotic exit > meiotic exit regulator (MS5/TDM1)
Species: Oryza sativa Kitaake
Database: MapMan bin assignment (PLAZA 5.0)
Identifier: 13.3.5.6.1
Parent bin: Cell cycle organisation > mitosis and meiosis > meiotic recombination > meiotic exit

Genes assigned to this bin (2):
- OsKitaake09g180000
- OsKitaake08g021700
